D-gluconate degradation in Friedmanniomyces simplex

Class: Carbohydrate acid metabolism. Proteins placed by automatic annotation (unreviewed entries).

Member: gluconokinase (EC 2.7.1.12). Genes: B0A55_09651 (A0A4U0WVE3)
  D-gluconate + ATP = 6-phospho-D-gluconate + ADP + H(+) [RHEA:19433]
